Biosynthesis of unsaturated fatty acids - Thalassospira tepidiphila
KEGG pathway ttb01040
Organism: Thalassospira tepidiphila (Prokaryotes > Bacteria > Alphaproteobacteria > Thalassospira)
Projected from a reference pathway through KEGG orthologs, so not all of it need apply to this organism.
Only part of this genome's gene assignments is listed here.
Class: Metabolism > Lipid metabolism

Reactions:
- Palmitoyl-CoA => Hexadecanoic acid. Palmitoyl-CoA + H2O <=> CoA + Hexadecanoic acid (R01274, EC 3.1.2.-). Catalysed by acyl-CoA thioesterase: MACH01_10530, MACH01_20990.
